# Protein modification > phosphorylation > TKL protein kinase superfamily > protein kinase (PERK-related)

Organism: Coffea canephora
Source: MapMan bin assignment (PLAZA 5.0)

Genes assigned to this bin (3):
- Cc06_g11180
- Cc10_g03620
- Cc04_g02090

Identifier: 18.4.1.32
Parent bin: Protein modification > phosphorylation > TKL protein kinase superfamily
